Organism: Rattus norvegicus (translated from human by orthology)

Regulation collected from pathway and interaction resources:
- Ppara (Peroxisome proliferator-activated receptor alpha) induces transcription of [this gene product] [ExTRI, GEREDB, NTNU.Curated; PMID 17234449, 23606724]
- Ppard induces transcription of [this gene product] [ExTRI, NTNU.Curated; PMID 23606724]
- Transcription factors without a cited paper, each regulates transcription of [this gene product]: A0A0G2QBZ5, Rxrg [JASPAR, KEGG, DoRothEA confidence C]; Rxra [HOCOMOCO, JASPAR, KEGG, DoRothEA confidence C]
- Phosphorylation at Ser155 by Prkaca [PhosphoSite]

Target: Plin5
Identifier: M0R7Z9
Protein name: Perilipin-5